Organism: Sphingobium indicum UT26S, genome GCF_000091125.1 (Alphaproteobacteria); 7 of 10 orthologous groups of one pathway present.

- ThrA, Homoserine dehydrogenase (COG0460; EC 1.1.1.3): SJA_RS03455 (WP_007688633.1, 434 aa)
  (1) L-homoserine + NAD(+) = L-aspartate 4-semialdehyde + NADH + H(+). (2) L-homoserine + NADP(+) = L-aspartate 4-semialdehyde + NADPH + H(+)
- MetA, Homoserine O-succinyltransferase (COG1897; EC 2.3.1.46): SJA_RS12630 (WP_013040842.1, 310 aa)
  L-homoserine + succinyl-CoA = O-succinyl-L-homoserine + CoA
- MetC, Cystathionine gamma-synthase (COG0626; EC 2.5.1.48): SJA_RS00090 (WP_013038700.1, 445 aa), SJA_RS03265 (WP_013039212.1, 407 aa), SJA_RS10585 (WP_007685420.1, 402 aa)
  O-succinyl-L-homoserine + L-cysteine = L,L-cystathionine + succinate + H(+)
- MET2, Homoserine O-acetyltransferase (COG2021; EC 2.3.1.31): SJA_RS00625 (WP_013038777.1, 383 aa)
  L-homoserine + acetyl-CoA = O-acetyl-L-homoserine + CoA
- MetH1, Methionine synthase I (cobalamin-dependent), methyltransferase domain (COG0646; EC 2.1.1.13): SJA_RS13860 (WP_013041049.1, 348 aa)
  (6S)-5-methyl-5,6,7,8-tetrahydrofolate + L-homocysteine = (6S)-5,6,7,8-tetrahydrofolate + L-methionine
- MetH2, Methionine synthase I, cobalamin-binding domain (COG1410; EC 2.1.1.13): SJA_RS13855 (WP_013041048.1, 870 aa)
  (6S)-5-methyl-5,6,7,8-tetrahydrofolate + L-homocysteine = (6S)-5,6,7,8-tetrahydrofolate + L-methionine
- MetK, S-adenosylmethionine synthetase (COG0192; EC 2.5.1.6): SJA_RS05705 (WP_007684819.1, 401 aa)
  L-methionine + ATP + H2O = S-adenosyl-L-methionine + phosphate + diphosphate
Not found in this genome: MET17 (COG2873), MetE (COG0620), MetK2 (COG1812)

Pathway or system: Methionine biosynthesis.
